A KEGG organism pathway
Organism: Cutibacterium avidum (Prokaryotes > Bacteria > Actinomycetota > Cutibacterium)
Projected from a reference pathway through KEGG orthologs, so not all of it need apply to this organism.

Reaction sequence 1 (genes listed for only part of it)
1. Ascorbate => L-Ascorbate 6-phosphate. Reaction R07671. No gene is listed for this step.
2. L-Ascorbate 6-phosphate => 3-Dehydro-L-gulonate 6-phosphate. Reaction R07677. No gene is listed for this step.
3. 3-Dehydro-L-gulonate 6-phosphate => L-Xylulose 5-phosphate. 3-Dehydro-L-gulonate 6-phosphate + H+ <=> L-Xylulose 5-phosphate + CO2 (R07125, EC 4.1.1.85). Catalysed by 3-dehydro-L-gulonate-6-phosphate decarboxylase: ulaD (PALO_06660).
4. L-Xylulose 5-phosphate => L-Ribulose 5-phosphate. L-Ribulose 5-phosphate <=> L-Xylulose 5-phosphate (R03244, EC 5.1.3.22). Catalysed by L-ribulose-5-phosphate 3-epimerase: PALO_06655.
5. L-Ribulose 5-phosphate <=> D-Xylulose 5-phosphate (R05850, EC 5.1.3.4). Catalysed by L-ribulose-5-phosphate 4-epimerase: PALO_00350, PALO_06650.

Further reactions
* UDP-glucose => UDP-glucuronate. UDP-glucose + H2O + 2 NAD+ <=> UDP-glucuronate + 2 NADH + 2 H+ (R00286, EC 1.1.1.22). Catalysed by UDPglucose 6-dehydrogenase: PALO_07775.

The pathway described above: Ascorbate and aldarate metabolism - Cutibacterium avidum
KEGG pathway pra00053
Class: Metabolism > Carbohydrate metabolism
